# KN538873.1_FG017 targets

Organism: Oryza longistaminata
Source: PlantRegMap
Method: promoter scan with the factor's binding motif, no further support

Genes with the motif in their promoter (64):
AMDW01026580.1_FG001 KN538686.1_FG132 KN538692.1_FG003 KN538692.1_FG062 KN538696.1_FG123 KN538726.1_FG012 KN538778.1_FG050 KN538850.1_FG036 KN538922.1_FG017 KN538952.1_FG004 KN538952.1_FG009 KN538988.1_FG010 KN539006.1_FG010 KN539043.1_FG015 KN539051.1_FG002 KN539091.1_FG012 KN539097.1_FG023 KN539124.1_FG001 KN539138.1_FG005 KN539229.1_FG004 KN539336.1_FG004 KN539355.1_FG009 KN539357.1_FG005 KN539363.1_FG004 KN539363.1_FG007
KN539392.1_FG012 KN539429.1_FG010 KN539461.1_FG012 KN539465.1_FG013 KN539476.1_FG006 KN539479.1_FG013 KN539510.1_FG001 KN539607.1_FG001 KN539637.1_FG005 KN539637.1_FG007 KN539673.1_FG009 KN539700.1_FG001 KN539718.1_FG003 KN539757.1_FG003 KN539764.1_FG002 KN539785.1_FG009 KN539822.1_FG005 KN539892.1_FG001 KN539927.1_FG006 KN539929.1_FG002 KN539958.1_FG004 KN539972.1_FG003 KN540146.1_FG011 KN540230.1_FG001 KN540345.1_FG010
KN540614.1_FG002 KN540667.1_FG004 KN540892.1_FG004 KN541024.1_FG004 KN541110.1_FG002 KN541550.1_FG001 KN541632.1_FG003 KN541897.1_FG001 KN542103.1_FG001 KN542182.1_FG003 KN542592.1_FG001 KN542618.1_FG001 KN544124.1_FG001 KN544406.1_FG001
